Organism: Helicobacter heilmannii. Proteins placed by automatic annotation (unreviewed entries).

Member: tRNA-guanosine(34) preQ1 transglycosylase (EC 2.4.2.29). Genes: tgt (HHE01_03740, A0A0K2Y6T5)
  7-aminomethyl-7-carbaguanine + guanosine(34) in tRNA = 7-aminomethyl-7-carbaguanosine(34) in tRNA + guanine [RHEA:24104]
Member: S-adenosylmethionine:tRNA ribosyltransferase-isomerase (EC 2.4.99.17). Genes: queA (HHE01_02600, A0A0K2XNZ3)
  7-aminomethyl-7-carbaguanosine(34) in tRNA + S-adenosyl-L-methionine = epoxyqueuosine(34) in tRNA + adenine + L-methionine + 2 H(+) [RHEA:32155]
Member: epoxyqueuosine reductase (EC 1.17.99.6). Genes: queH (HHE01_13960, A0A0K2Y9Q1)
  epoxyqueuosine(34) in tRNA + AH2 = queuosine(34) in tRNA + A + H2O [RHEA:32159]

Pathway: tRNA-queuosine biosynthesis (trna modification) in Helicobacter heilmannii.
